Clusters of the STRING functional association network
Organism: Phoenix dactylifera

Photosystem II, and Manganese-stabilising protein / photosystem II polypeptide: LOC103696312, LOC103701619, LOC103704536, LOC103705634, LOC103707713, LOC103709811, LOC103709971, LOC103712767, LOC103714751, LOC103715159, LOC103720831, LOC103721347, LOC103721926, psbZ, psbA, psbK, psbI, psbM, psbD, psbC, psbJ, psbL, psbF, psbE, psbB, psbT, psbH, psbI-2
Photosystem II, and Manganese-stabilising protein / photosystem II polypeptide: LOC103701619, LOC103705634, LOC103709811, LOC103709971, LOC103714751, LOC103715159, LOC103720831, LOC103721347, psbZ, psbA, psbK, psbI, psbM, psbD, psbC, psbJ, psbL, psbF, psbE, psbB, psbT, psbH, psbI-2
Photosystem II reaction center, and Photosynthetic electron transport in photosystem II: LOC103705634, psbZ, psbA, psbK, psbI, psbM, psbD, psbC, psbJ, psbL, psbF, psbE, psbB, psbT, psbH, psbI-2
Photosystem II reaction center, and Photosynthetic electron transport in photosystem II: psbA, psbD, psbC, psbJ, psbL, psbF, psbE, psbB, psbT, psbH, psbI-2
Photosynthetic electron transport in photosystem II: psbA, psbD, psbC, psbE, psbB
Photosystem II reaction center: psbJ, psbL, psbF, psbT, psbI-2
Light-harvesting complex, and PsbP: LOC103701619, LOC103709811, LOC103714751, LOC103720831, LOC103721347
Electron transporter, transferring electrons within cytochrome b6/f complex of photosystem II activity: LOC103723659, petN, petA, petG, petB, petD, petB-2, petD-2
Mixed, incl. Photosystem II 10 kDa polypeptide PsbR, and Pigment binding: LOC103702676, LOC103712192, LOC103713825, LOC103714605, LOC103717920, LOC103721578
Mixed, incl. CemA family, and Ribosomal protein L23: rpl23, ycf3, ycf4, psbN, cemA
Mixed, incl. Photosystem I, and Tyrosine phosphatase family: LOC103695762, LOC103696632, LOC103697036, LOC103698435, LOC103702636, LOC103702824, LOC103702836, LOC103702942, LOC103703121, LOC103703409, LOC103705445, LOC103705916, LOC103706861, LOC103708495, LOC103709382, LOC103709474, LOC103710314, LOC103710511, LOC103710597, LOC103711392, LOC103711595, LOC103711977, LOC103712505, LOC103714027, LOC103713909, LOC103715849, LOC103716384, LOC103716380, LOC103716456, LOC103717058, LOC103717288, LOC103717852, LOC103718326, LOC103718458, LOC103718464, LOC103718517, LOC103718918, LOC103719330, LOC103719712, LOC103720092, LOC103720560, LOC103720518, LOC103722715, LOC103723625, LOC103724125, LOC103698035, LOC103719329, LOC103697450, LOC103698529, LOC103710682, LOC103707881, LOC103713589, psaB, psaA, psaI, psaJ, psaC
Mixed, incl. Photosystem I, and Tyrosine phosphatase family: LOC103695762, LOC103696632, LOC103697036, LOC103698435, LOC103702636, LOC103702824, LOC103702836, LOC103702942, LOC103703121, LOC103703409, LOC103705445, LOC103705916, LOC103706861, LOC103708495, LOC103709382, LOC103709474, LOC103710511, LOC103710597, LOC103711392, LOC103711977, LOC103712505, LOC103714027, LOC103713909, LOC103715849, LOC103716384, LOC103716380, LOC103716456, LOC103717058, LOC103717288, LOC103717852, LOC103718326, LOC103718458, LOC103718464, LOC103718517, LOC103718918, LOC103719330, LOC103719712, LOC103720560, LOC103720518, LOC103722715, LOC103723625, LOC103724125, LOC103719329, LOC103697450, LOC103698529, LOC103710682, LOC103707881, psaB, psaA, psaI, psaJ, psaC
Photosystem I, and Tyrosine phosphatase family: LOC103695762, LOC103696632, LOC103697036, LOC103698435, LOC103702824, LOC103702836, LOC103702942, LOC103703121, LOC103703409, LOC103705445, LOC103705916, LOC103706861, LOC103708495, LOC103709382, LOC103709474, LOC103710511, LOC103710597, LOC103711392, LOC103711977, LOC103712505, LOC103714027, LOC103715849, LOC103716384, LOC103716380, LOC103716456, LOC103717058, LOC103717288, LOC103718326, LOC103718458, LOC103718464, LOC103718517, LOC103719330, LOC103719712, LOC103720560, LOC103720518, LOC103722715, LOC103723625, LOC103724125, LOC103719329, LOC103698529, LOC103710682, LOC103707881, psaB, psaA, psaI, psaJ, psaC
Photosystem I, and Photosynthetic electron transport in photosystem I: LOC103695762, LOC103696632, LOC103697036, LOC103698435, LOC103702824, LOC103702836, LOC103702942, LOC103703121, LOC103703409, LOC103705445, LOC103705916, LOC103706861, LOC103708495, LOC103709474, LOC103710511, LOC103711392, LOC103711977, LOC103712505, LOC103715849, LOC103716384, LOC103716380, LOC103716456, LOC103717288, LOC103718326, LOC103718458, LOC103718464, LOC103719330, LOC103719712, LOC103720560, LOC103720518, LOC103722715, LOC103723625, LOC103724125, LOC103719329, LOC103698529, LOC103710682, LOC103707881, psaB, psaA, psaI, psaJ, psaC
Photosystem I: LOC103697036, LOC103702942, LOC103703121, LOC103703409, LOC103705445, LOC103706861, LOC103709474, LOC103710511, LOC103711977, LOC103712505, LOC103715849, LOC103716384, LOC103716456, LOC103718326, LOC103718458, LOC103718464, LOC103719712, LOC103720518, LOC103724125, LOC103710682, psaB, psaA, psaI, psaJ, psaC
Photosystem I: LOC103697036, LOC103703121, LOC103705445, LOC103706861, LOC103709474, LOC103710511, LOC103711977, LOC103715849, LOC103716456, LOC103718458, LOC103718464, LOC103719712, LOC103720518, LOC103724125, LOC103710682, psaB, psaA, psaI, psaJ, psaC
Photosystem I: LOC103703121, LOC103706861, LOC103710511, LOC103711977, LOC103715849, LOC103718458, LOC103718464, LOC103719712, LOC103720518, LOC103724125, LOC103710682
Photosystem I psaG / psaK, and Photosynthesis, light harvesting in photosystem I: LOC103703121, LOC103710511, LOC103719712, LOC103724125, LOC103710682
Photosystem I PsaA/PsaB, and Photosystem I reaction center: LOC103697036, LOC103705445, LOC103716456, psaB, psaA, psaC
Mixed, incl. Photosynthetic electron transport in photosystem I, and Nitrite reductase complex [NAD(P)H]: LOC103695762, LOC103696632, LOC103698435, LOC103702824, LOC103702836, LOC103705916, LOC103708495, LOC103711392, LOC103716380, LOC103717288, LOC103719330, LOC103720560, LOC103722715, LOC103723625, LOC103719329, LOC103698529, LOC103707881
Mixed, incl. Photosynthetic electron transport in photosystem I, and Nitrite reductase complex [NAD(P)H]: LOC103695762, LOC103698435, LOC103702824, LOC103702836, LOC103705916, LOC103708495, LOC103711392, LOC103717288, LOC103720560, LOC103723625, LOC103719329, LOC103707881
Nitrite reductase complex [NAD(P)H], and Photosynthetic electron transport in photosystem I: LOC103695762, LOC103698435, LOC103702836, LOC103717288, LOC103720560
Cupin, and STAS domain: LOC103696865, LOC103697159, LOC103697162, LOC103698546, LOC103698783, LOC103699345, LOC103713322, LOC103714046, LOC103714708, LOC103714706, LOC103700803, LOC103707884, LOC103697870, LOC103721830, LOC108511827, LOC113460941, LOC103721596
STAS domain, and Cupin: LOC103697159, LOC103698546, LOC103698783, LOC103713322, LOC103714708, LOC103714706, LOC103700803, LOC103707884, LOC103721830, LOC108511827, LOC113460941, LOC103721596
STAS domain, and Plant defense: LOC103697159, LOC103698546, LOC103713322, LOC103700803, LOC103707884, LOC103721830, LOC108511827
ADP binding, and Plant defense: LOC103697869, LOC103699107, LOC103699446, LOC103699954, LOC103708164
Protein targeting to mitochondrion, and Eukaryotic porin: LOC103695925, LOC103697874, LOC103697934, LOC103698049, LOC103698772, LOC103700872, LOC103701931, LOC103702498, LOC103702871, LOC103703213, LOC103703956, LOC103704321, LOC103704973, LOC103705124, LOC103705307, LOC103705382, LOC103706656, LOC103707394, LOC103707670, LOC103707723, LOC103707833, LOC103707988, LOC103708447, LOC103708781, LOC103708788, LOC103709072, LOC103710345, LOC103710894, LOC103712503, LOC103712678, LOC103713066, LOC103713840, LOC103715427, LOC103716492, LOC103716606, LOC103718104, LOC103718604, LOC103718568, LOC103719288, LOC103719738, LOC103720379, LOC103722573, LOC103722641, LOC103722779, LOC103723912, LOC103701577, LOC108511120, LOC103715503, LOC103701282, LOC103709751, LOC103714947, LOC103719477
TIM23 mitochondrial import inner membrane translocase complex, and Tim10/DDP family zinc finger: LOC103697874, LOC103697934, LOC103698049, LOC103700872, LOC103701931, LOC103702871, LOC103703213, LOC103703956, LOC103704321, LOC103705382, LOC103706656, LOC103707723, LOC103707833, LOC103708447, LOC103708781, LOC103708788, LOC103710894, LOC103712503, LOC103713066, LOC103713840, LOC103716492, LOC103719288, LOC103720379, LOC103722573, LOC103722641, LOC103723912, LOC108511120, LOC103715503, LOC103701282, LOC103709751, LOC103714947, LOC103719477
TIM23 mitochondrial import inner membrane translocase complex, and Allinase: LOC103697934, LOC103698049, LOC103700872, LOC103702871, LOC103703213, LOC103703956, LOC103704321, LOC103706656, LOC103707723, LOC103708447, LOC103708781, LOC103708788, LOC103710894, LOC103712503, LOC103713066, LOC103719288, LOC108511120, LOC103701282, LOC103709751, LOC103719477
TIM23 mitochondrial import inner membrane translocase complex, and Allinase: LOC103697934, LOC103698049, LOC103700872, LOC103704321, LOC103707723, LOC103708447, LOC103708788, LOC103710894, LOC103712503, LOC103713066, LOC103719288, LOC108511120, LOC103709751, LOC103719477
TIM23 mitochondrial import inner membrane translocase complex: LOC103700872, LOC103704321, LOC103710894, LOC103712503, LOC103713066, LOC108511120, LOC103719477
Mixed, incl. Allinase, and TIM22 mitochondrial import inner membrane insertion complex: LOC103698049, LOC103707723, LOC103708447, LOC103708788, LOC103709751
Tim10/DDP family zinc finger: LOC103697874, LOC103705382, LOC103707833, LOC103716492, LOC103720379, LOC103722573, LOC103722641, LOC103723912, LOC103715503, LOC103714947
Tim10/DDP family zinc finger: LOC103707833, LOC103716492, LOC103722573, LOC103715503, LOC103714947
Tim10/DDP family zinc finger: LOC103697874, LOC103705382, LOC103720379, LOC103722641, LOC103723912
Eukaryotic porin, and SAM complex: LOC103695925, LOC103698772, LOC103702498, LOC103704973, LOC103705307, LOC103707670, LOC103707988, LOC103709072, LOC103710345, LOC103715427, LOC103718104, LOC103718604, LOC103718568, LOC103719738, LOC103722779, LOC103701577
Outer mitochondrial membrane protein complex: LOC103698772, LOC103705307, LOC103707670, LOC103709072, LOC103710345, LOC103715427, LOC103718104, LOC103719738, LOC103722779, LOC103701577
Outer mitochondrial membrane protein complex: LOC103698772, LOC103710345, LOC103715427, LOC103719738, LOC103701577
Mixed, incl. Mitochondrial phosphate ion transmembrane transport, and Regulation of membrane permeability: LOC103697214, LOC103712522, LOC103720262, LOC103720301, LOC103720481, LOC103723961, LOC103712546
Mitochondrial calcium ion transport, and Multivesicular body assembly: LOC103695865, LOC103695926, LOC103695924, LOC103696027, LOC103696033, LOC103697161, LOC103697459, LOC103698926, LOC103703516, LOC103704808, LOC103705127, LOC103705902, LOC103706406, LOC103707502, LOC103711047, LOC103711059, LOC103712097, LOC103713590, LOC103714302, LOC103714210, LOC103716144, LOC103716421, LOC103716616, LOC103717485, LOC103717346, LOC103717886, LOC103718786, LOC103719096, LOC103719232, LOC103719540, LOC103719856, LOC103720136, LOC103720490, LOC103720678, LOC103721125, LOC103722415, LOC103722566, LOC103722657, LOC103723060, LOC103724136, LOC103708267, LOC103719674, LOC103722160, LOC113461287, LOC103697401, LOC103708099, LOC103719611, LOC103717159
